Organism: Drosophila melanogaster

Inferred computationally, by protein orthology, from the curated human pathway; names of forms and residue numbers follow that pathway's proteins.

Steps, following the curated links (steps without a link are placed after those that make their inputs):

(1) IMP + H2O => inosine + phosphate
Reaction: H2O + (d)GMP, (d)IMP => Gu-Rib, dG, Ino, dI + Pi
Takes place in: cytosol
Enzyme or catalyst: NT5C2 tetramer, 5'-nucleotidase activity (EC 3.1.3.5)
Where:
  (d)GMP, (d)IMP = any of GMP, dGMP, IMP, dIMP
  GMP = guanosine 5'-monophosphate(2-)
  dGMP = 2'-deoxyguanosine 5'-monophosphate(2-)
  dIMP = 2'-deoxyinosine 5'-phosphate(2-)
  Gu-Rib, dG, Ino, dI = any of Gua-Rib, dG, Ino, dI
  Gua-Rib = guanosine
  dG = 2'-deoxyguanosine
  Ino = inosine
  dI = 2'-deoxyinosine
  NT5C2 tetramer = complex of 4 Nt5b, 4 Mg2+
Evidence (PubMed): 10766785, 2848805, 17405878, 12947102, 11083867
Follows, from another pathway: FAICAR => IMP + H2O; XMP + L-Glutamine + ATP + H2O => GMP + L-Glutamate + AMP + pyrophosphate; AMP + H2O => IMP + NH4+ (AMPD)
Next: step 2

(2) guanosine + phosphate => alpha-D-ribose 1-phosphate + guanine
Reaction: G, dG + Pi => Gua + R1P, dRibP
Takes place in: cytosol
Enzyme or catalyst: PNP trimer, purine-nucleoside phosphorylase activity (EC 2.4.2.1)
Where:
  G, dG = any of Gua-Rib, dG
  Gua = guanine
  R1P, dRibP = any of R1P, dRibP
  R1P = alpha-D-ribose 1-phosphate(2-)
  dRibP = 2-deoxy-D-ribofuranose 1-phosphate(2-)
  PNP trimer = complex of 3 Homologues of PNP
  Homologues of PNP = any of PNP (CG16758), PNP (CG18128)
Evidence (PubMed): 3029074, 6771276, 2104852
Next: step 3

(3) Guanine + H2O => Xanthine + NH4+
Reaction: Gua + H2O + H+ => XAN + NH4+
Takes place in: cytosol
Enzyme or catalyst: GDA dimer, guanine deaminase activity (EC 3.5.4.3)
Where:
  XAN = 9H-xanthine
  GDA dimer = complex of 2 GDA (DhpD), 2 Zn2+
Evidence (PubMed): 10075721, 19470646
Next: step 8, step 6

(4) inosine + phosphate => alpha-D-ribose 1-phosphate + hypoxanthine
Reaction: Ino, dI + Pi => Hyp + R1P, dRibP
Takes place in: cytosol
Enzyme or catalyst: PNP trimer, purine-nucleoside phosphorylase activity (EC 2.4.2.1)
Where:
  Ino, dI = any of Ino, dI
  Hyp = hypoxanthine
Evidence (PubMed): 3029074, 6771276, 2104852
Next: step 7, step 5

(5) XDH dehydrogenates hypoxanthine to form xanthine
Reaction: Hyp + NAD + H2O => XAN + NADH + H+
Takes place in: cytosol
Enzyme or catalyst: XDH dimer, hypoxanthine dehydrogenase activity
Where:
  XDH dimer = complex of 2 XDH (ry), 2 Iron Sulfur Cluster, FAD(3-), MPT
  MPT = molybdopterin
Evidence (PubMed): 23203137, 8670112, 17301077
Next: step 6

(6) XDH dehydrogenates xanthine to form urate
Reaction: XAN + NAD + H2O => NADH + urate + H+
Takes place in: cytosol
Enzyme or catalyst: XDH dimer, xanthine dehydrogenase activity (EC 1.17.1.4)
Where:
  urate = 7,9-dihydro-1H-purine-2,6,8(3H)-trione
Evidence (PubMed): 23203137, 8670112, 17301077

(7) XDH oxidizes hypoxanthine to form xanthine
Reaction: Hyp + H2O + O2 => XAN + H2O2
Takes place in: cytosol
Enzyme or catalyst: XDH dimer, hypoxanthine oxidase activity
Evidence (PubMed): 23203137, 8670112, 17301077
Next: step 8
Leads on, in another pathway, to: 2 H2O2 => O2 + 2 H2O

(8) XDH oxidizes xanthine to form urate
Reaction: XAN + H2O + O2 => H2O2 + urate
Takes place in: cytosol
Enzyme or catalyst: XDH dimer, xanthine oxidase activity (EC 1.17.3.2)
Evidence (PubMed): 23203137, 8670112, 17301077
Leads on, in another pathway, to: 2 H2O2 => O2 + 2 H2O

(9) IMP + H2O => inosine + phosphate
Reaction: H2O + AMP, dAMP, GMP, IMP => Pi + Ade-Rib, dA, Gua-Rib, Ino
Takes place in: extracellular region
Enzyme or catalyst: NT5E:Zn2+ dimer [plasma membrane], 5'-nucleotidase activity (EC 3.1.3.5)
Where:
  AMP, dAMP, GMP, IMP = any of AMP, dAMP, GMP, IMP(2-)
  dAMP = 2'-deoxyadenosine 5'-monophosphate(2-)
  Ade-Rib, dA, Gua-Rib, Ino = any of Ade-Rib, dA, Gua-Rib, Ino
  Ade-Rib = adenosine
  dA = 2'-deoxyadenosine
  NT5E:Zn2+ dimer = complex of 2 NT5E-2, 2 Zn2+
Evidence (PubMed): 1637327, 3036115, 2129526

(10) ITPA hydrolyses ITP to IMP
Reaction: ITP + H2O => IMP + H+ + PPi
Takes place in: cytosol
Enzyme or catalyst: ITPA dimer, ITP diphosphatase activity (EC 3.6.1.66)
Positive regulators: Mg2+
Where:
  ITPA dimer = complex of 2 ITPA (CG8891)
Evidence (PubMed): 11278832, 20081199

(11) ITPA hydrolyses dITP to dIMP
Reaction: H2O + dITP => H+ + PPi + dIMP
Takes place in: cytosol
Enzyme or catalyst: ITPA dimer, dITP diphosphatase activity (EC 3.6.1.66)
Positive regulators: Mg2+
Evidence (PubMed): 11278832, 20081199

(12) XTP + H2O => XMP + PPi
Reaction: XTP + H2O => XMP + H+ + PPi
Takes place in: cytosol
Enzyme or catalyst: ITPA dimer, XTP diphosphatase activity (EC 3.6.1.66)
Positive regulators: Mg2+
Where:
  XMP = 5'-xanthylate(2-)
Evidence (PubMed): 11278832, 20081199

Members (sub-pathways included) (9): CG10898, CG16758, CG18128, CG4098, CG8891, DhpD, NT5E-2, Nt5b, ry

Name of the pathway: Purine catabolism
Reactome R-DME-74259; GO: purine nucleotide catabolic process (GO:0006195)

Parent pathway: Nucleotide catabolism
Contains the pathways:
- Phosphate bond hydrolysis by NUDT proteins

Evidence (PubMed): 4620886